L-serine biosynthesis in Polynucleobacter arcticus

Class: Amino-acid biosynthesis. Proteins placed by automatic annotation (unreviewed entries).

Sub-pathway: L-serine from 3-phospho-D-glycerate
Step 2 of 3: phosphoserine transaminase (EC 2.6.1.52). Genes: serC (DN92_08270, A0A6M9PE48)
  O-phospho-L-serine + 2-oxoglutarate = 3-phosphooxypyruvate + L-glutamate [RHEA:14329]
  4-(phosphooxy)-L-threonine + 2-oxoglutarate = (R)-3-hydroxy-2-oxo-4-phosphooxybutanoate + L-glutamate [RHEA:16573]
Step 3 of 3: phosphoserine phosphatase (EC 3.1.3.3). Genes: serB (DN92_05660, A0A6M9PRQ8)
  O-phospho-D-serine + H2O = D-serine + phosphate [RHEA:24873]
  O-phospho-L-serine + H2O = L-serine + phosphate [RHEA:21208]
